Protein homeostasis > protein quality control > Hsp60 chaperone system > Hsp60-co-chaperone (Hsp10)
Glycine max, MapMan bin assignment (PLAZA 5.0)

Identifier: 19.1.7.3
Parent bin: Protein homeostasis > protein quality control > Hsp60 chaperone system

Genes assigned to this bin (7):
- LOC100306026 (uncharacterized LOC100306026)
- LOC100306384 (uncharacterized LOC100306384)
- LOC100499767 (uncharacterized LOC100499767)
- LOC100500567 (uncharacterized LOC100500567)
- LOC100527505 (uncharacterized LOC100527505)
- LOC100784785 (10 kDa chaperonin, mitochondrial)
- LOC100800967 (10 kDa chaperonin-like)
